Regulon: AT4G00250 targets
Species: Arabidopsis thaliana
Database: PlantRegMap
Family: GeBP
Product: DNA-binding storekeeper protein-related transcriptional regulator
Method: promoter motif matches that lie in conserved elements or pass the FunTFBS conservation filter

Targets with a functional binding site (FunTFBS) (44):
AT1G33290, LQY1, AT2G42190, AT5G10700, AT3G07310, PSAD-1, LRS1, AT5G33300, AT2G37140, PTAC13, AT3G17770, AT2G17880, AT1G78890, AT4G17740, AT3G54680, PAM68, AT2G24550, AT5G48590, CCL, DEG2, AT4G26555, AT5G56100, AT5G44080, AT3G05100, AT1G55960,
AT4G30680, AT4G30690, AT3G19800, AT5G55970, PSRP5, AT2G03320, ELP2, AT5G61590, AT3G19790, AT5G10710, PSRP2, AT1G78830, AT5G14110, AT2G03310, AT4G31510, AT1G01240, AT3G56920, FTSH11, AT1G19660

Targets with a motif in a conserved element (169):
ACHT4, AFB5, AGL79, AK-LYS1, ARF16, AT1G08180, AT1G10740, AT1G11380, AT1G12250, AT1G13010, AT1G14200, AT1G14205, AT1G16450, AT1G18485, AT1G26800, AT1G26930, AT1G27690, AT1G36350, AT1G45230, AT1G49180, AT1G49200, AT1G51400, AT1G56700, AT1G60000, AT1G65230,
AT1G77145, AT1G78820, AT1G79240, AT1G79529, AT2G05160, AT2G05310, AT2G16015, AT2G22280, AT2G24380, AT2G24390, AT2G25400, AT2G26500, AT2G31945, AT2G33430, AT2G34000, AT2G36600, AT2G42970, AT2G42975, AT2G45020, AT3G02650, AT3G04525, AT3G05900, AT3G06070, AT3G07030, AT3G07273,
AT3G07540, AT3G08740, AT3G09580, AT3G10035, AT3G12150, AT3G12930, AT3G15770, AT3G19610, AT3G20650, AT3G20655, AT3G20680, AT3G23080, AT3G24518, AT3G26720, AT3G26890, AT3G29050, AT3G49460, AT3G54210, AT3G55485, AT3G59350, AT3G62010, AT4G02210, AT4G02220, AT4G10270, AT4G14490,
AT4G14500, AT4G18950, AT4G19860, AT4G26288, AT4G31070, AT4G31075, AT4G31080, AT4G31260, AT4G31265, AT4G32265, AT4G32270, AT4G33945, AT4G34035, AT4G35750, AT4G38150, AT4G38405, AT4G38410, AT4G39040, AT4G39865, AT4G39870, AT5G02160, AT5G03775, AT5G05900, AT5G06980, AT5G10235,
AT5G11580, AT5G13980, AT5G14900, AT5G14910, AT5G18630, AT5G21940, AT5G24490, AT5G25310, AT5G27390, AT5G27400, AT5G27410, AT5G47900, AT5G49555, AT5G51910, AT5G54540, AT5G58330, AT5G58340, AT5G63480, AT5G65015, AT5G65207, ATG8E, BPG2, CAO, CHR17, CJD1,
CLC-A, CML30, CRR1, DREB1A, EMB1865, EMB3137, FBS2, Fes1C, FPS1, G6PD1, GBF1, GH9B13, GHS1, INT1, INT4, J8, MEE14, MYB116, NACA2, NF-YC1, NF-YC4, PAT2, PCME, pde191, PDE312,
PDF1.4, PHYLLO, PnsB4, PORA, PPD6, PrfB3, PSAL, PSAN, PSBTN, PSRP3/1, PYRD, RBL, RFC3, ROPGEF11, RTL1, SCO1, SHH2, THA2, TIP2;2
